Heme O biosynthesis in Sphingomonas ginsenosidimutans

Class: Porphyrin-containing compound metabolism. Proteins placed by automatic annotation (unreviewed entries).

Sub-pathway: heme O from protoheme
Step 1 of 1: heme o synthase (EC 2.5.1.141). Genes: ctaB (COA17_10185, A0A2A4HZD5)
  heme b + (2E,6E)-farnesyl diphosphate + H2O = Fe(II)-heme o + diphosphate [RHEA:28070]
